Organism: Panicum hallii
Source: MapMan bin assignment (PLAZA 5.0)

Genes assigned to this bin (1):
- Pahal.4G052800

MapMan bin: Protein homeostasis > ubiquitin-proteasome system > ubiquitin-fold protein conjugation > Cullin-based ubiquitylation complexes > SKP1-CUL1-FBX (SCF) E3 ubiquitin ligase complexes > F-BOX substrate adaptor activities > substrate adaptor (UFO)
Identifier: 19.2.2.8.1.4.1
Parent bin: Protein homeostasis > ubiquitin-proteasome system > ubiquitin-fold protein conjugation > Cullin-based ubiquitylation complexes > SKP1-CUL1-FBX (SCF) E3 ubiquitin ligase complexes > F-BOX substrate adaptor activities
